A KEGG organism pathway
Organism: Vibrio astriarenae (Prokaryotes > Bacteria > other Gammaproteobacteria > Vibrio)
Derived from the reference map by orthology, which does not show that the pathway is active here.

Reaction sequence 1:
1) Tetrahydrofolate <=> 5,10-Methylenetetrahydrofolate. 5,10-Methylenetetrahydrofolate + Glycine + H2O <=> Tetrahydrofolate + L-Serine (R00945, EC 2.1.2.1). Catalysed by glycine hydroxymethyltransferase: GT360_03900.
2) 5,10-Methylenetetrahydrofolate <=> 5,10-Methenyltetrahydrofolate. 5,10-Methylenetetrahydrofolate + NADP+ <=> 5,10-Methenyltetrahydrofolate + NADPH (R01220, EC 1.5.1.5). Catalysed by methylenetetrahydrofolate dehydrogenase (NADP+) / methenyltetrahydrofolate cyclohydrolase: folD (GT360_08560).
3) 5,10-Methenyltetrahydrofolate <=> 10-Formyltetrahydrofolate. 5,10-Methenyltetrahydrofolate + H2O <=> 10-Formyltetrahydrofolate + H+ (R01655, EC 3.5.4.9). Catalysed by methylenetetrahydrofolate dehydrogenase (NADP+) / methenyltetrahydrofolate cyclohydrolase: folD.
4) 10-Formyltetrahydrofolate <=> Tetrahydrofolate. Tetrahydrofolate + Formate + ATP <=> ADP + Orthophosphate + 10-Formyltetrahydrofolate (R00943, EC 6.3.4.3). Catalysed by formate--tetrahydrofolate ligase: GT360_16965.

Further reactions:
* 5-Methyltetrahydrofolate <=> Tetrahydrofolate. 5-Methyltetrahydrofolate + L-Homocysteine <=> Tetrahydrofolate + L-Methionine (R00946, EC 2.1.1.13). Catalysed by 5-methyltetrahydrofolate--homocysteine methyltransferase: metH (GT360_12740).
* Tetrahydrofolate <=> 5,10-Methylenetetrahydrofolate. [Protein]-S8-aminomethyldihydrolipoyllysine + Tetrahydrofolate <=> Dihydrolipoylprotein + 5,10-Methylenetetrahydrofolate + Ammonia (R04125, EC 2.1.2.10). Catalysed by glycine cleavage system T protein (aminomethyltransferase): gcvT (GT360_21685).
* 5,10-Methylenetetrahydrofolate <=> Dihydrofolate. dUMP + 5,10-Methylenetetrahydrofolate <=> Dihydrofolate + dTMP (R02101, EC 2.1.1.45). Catalysed by thymidylate synthase: GT360_11445, GT360_12430.
* Dihydrofolate <=> Tetrahydrofolate. Tetrahydrofolate + NAD+ <=> Dihydrofolate + NADH + H+ (R00936, EC 1.5.1.3). Catalysed by dihydrofolate reductase: folA (GT360_02265); dihydromonapterin reductase / dihydrofolate reductase: folM (GT360_15915).
* Dihydrofolate <=> Tetrahydrofolate. Tetrahydrofolate + NADP+ <=> Dihydrofolate + NADPH + H+ (R00939, EC 1.5.1.3). Catalysed by dihydrofolate reductase: folA; dihydromonapterin reductase / dihydrofolate reductase: folM.
* 5,10-Methylenetetrahydrofolate => 5-Methyltetrahydrofolate. 5-Methyltetrahydrofolate + NAD+ <=> 5,10-Methylenetetrahydrofolate + NADH + H+ (R07168, EC 1.5.1.54). Catalysed by methylenetetrahydrofolate reductase (NADH): metF (GT360_00515).
* 5,10-Methenyltetrahydrofolate => Folinic acid. Folinic acid <=> 5,10-Methenyltetrahydrofolate + H2O (R02300, EC 2.1.2.10). Catalysed by glycine cleavage system T protein (aminomethyltransferase): gcvT.
* Folinic acid => 5,10-Methenyltetrahydrofolate. ATP + Folinic acid + H+ <=> ADP + Orthophosphate + 5,10-Methenyltetrahydrofolate (R02301, EC 6.3.3.2). Catalysed by 5-formyltetrahydrofolate cyclo-ligase: GT360_02495.
* 5,10-Methenyltetrahydrofolate => Tetrahydrofolate. 5'-Phosphoribosylglycinamide + 5,10-Methenyltetrahydrofolate + H2O <=> 5'-Phosphoribosyl-N-formylglycinamide + Tetrahydrofolate (R04326, EC 2.1.2.2). Catalysed by phosphoribosylglycinamide formyltransferase 1: purN (GT360_10745).
* 10-Formyltetrahydrofolate => Tetrahydrofolate. 10-Formyltetrahydrofolate + H2O <=> Formate + Tetrahydrofolate (R00944, EC 3.5.1.10). Catalysed by formyltetrahydrofolate deformylase: purU (GT360_05265).
* 10-Formyltetrahydrofolate => Tetrahydrofolate. L-Methionyl-tRNA + 10-Formyltetrahydrofolate <=> Tetrahydrofolate + N-Formylmethionyl-tRNA (R03940, EC 2.1.2.9). Catalysed by methionyl-tRNA formyltransferase: GT360_00395.
* 10-Formyltetrahydrofolate <=> Tetrahydrofolate. 10-Formyltetrahydrofolate + 5'-Phosphoribosylglycinamide <=> Tetrahydrofolate + 5'-Phosphoribosyl-N-formylglycinamide (R04325, EC 2.1.2.2). Catalysed by phosphoribosylglycinamide formyltransferase 1: purN.
* 10-Formyltetrahydrofolate <=> Tetrahydrofolate. 10-Formyltetrahydrofolate + 1-(5'-Phosphoribosyl)-5-amino-4-imidazolecarboxamide <=> Tetrahydrofolate + 1-(5'-Phosphoribosyl)-5-formamido-4-imidazolecarboxamide (R04560, EC 2.1.2.3). Catalysed by phosphoribosylaminoimidazolecarboxamide formyltransferase / IMP cyclohydrolase: purH (GT360_01230).
* Folate => Tetrahydrofolate. Tetrahydrofolate + 2 NAD+ <=> Folate + 2 NADH + 2 H+ (R00937, EC 1.5.1.3). Catalysed by dihydrofolate reductase: folA.
* Folate => Tetrahydrofolate. Tetrahydrofolate + 2 NADP+ <=> Folate + 2 NADPH + 2 H+ (R00940, EC 1.5.1.3). Catalysed by dihydrofolate reductase: folA.
* Folate <=> Dihydrofolate. Dihydrofolate + NAD+ <=> Folate + NADH + H+ (R02235, EC 1.5.1.3). Catalysed by dihydrofolate reductase: folA.
* Folate <=> Dihydrofolate. Dihydrofolate + NADP+ <=> Folate + NADPH + H+ (R02236, EC 1.5.1.3). Catalysed by dihydrofolate reductase: folA.

Name of this pathway: One carbon pool by folate - Vibrio astriarenae
KEGG pathway vas00670
Class: Metabolism > Metabolism of cofactors and vitamins

Modules complete in this genome:
* Tetrahydrofolate biosynthesis, GTP => THF (M00126)
* C1-unit interconversion, prokaryotes (M00140)
* Glycine cleavage system (M00621)
